Pyridoxine 5'-phosphate biosynthesis in Acrocephalus arundinaceus

Class: Cofactor biosynthesis. Proteins placed by automatic annotation (unreviewed entries).

Sub-pathway: pyridoxine 5'-phosphate from D-erythrose 4-phosphate
Step 3 of 5: phosphoserine transaminase (EC 2.6.1.52). Genes: Psat1 (ACRARU_R02238, A0A7K7PE09)
  O-phospho-L-serine + 2-oxoglutarate = 3-phosphooxypyruvate + L-glutamate [RHEA:14329]
